One subsystem of AGORA2 Serratia rubidaea NCTC10848, a genome-scale metabolic model of Serratia rubidaea NCTC10848, version 2.01: 399 reactions (part 2 of 2).

201. Glycyl-L-glutamate diffusion extracellular to periplasm
   Glycyl-L-glutamate [extracellular space] <=> Glycyl-L-glutamate [periplasm]

202. Glycyl-L-glutamate transport via ABC system, periplasmatic
   ATP [cytosol] + Glycyl-L-glutamate [periplasm] + Water [cytosol] => ADP [cytosol] + Glycyl-L-glutamate [cytosol] + proton [cytosol] + hydrogenphosphate [cytosol]

203. Glycylleucine diffusion extracellular to periplasm
   Glycylleucine [extracellular space] <=> Glycylleucine [periplasm]

204. Transport of Glycylleucine by the Apical Pept1 Amino Acid Transporters, periplasmatic
   Glycylleucine [periplasm] + proton [periplasm] => Glycylleucine [cytosol] + proton [cytosol]

205. Glycyl-L-methionine diffusion extracellular to periplasm
   Glycyl-L-methionine [extracellular space] <=> Glycyl-L-methionine [periplasm]

206. Glycyl-L-methionine transport via ABC system, periplasmatic
   ATP [cytosol] + Glycyl-L-methionine [periplasm] + Water [cytosol] => ADP [cytosol] + Glycyl-L-methionine [cytosol] + proton [cytosol] + hydrogenphosphate [cytosol]

207. Glycylphenylalanine diffusion extracellular to periplasm
   Glycylphenylalanine [extracellular space] <=> Glycylphenylalanine [periplasm]

208. Glycyl-L-phenylalanine transport via ABC system, periplasmatic
   ATP [cytosol] + Glycylphenylalanine [periplasm] + Water [cytosol] => ADP [cytosol] + Glycylphenylalanine [cytosol] + proton [cytosol] + hydrogenphosphate [cytosol]

209. Glycylproline diffusion extracellular to periplasm
   Glycylproline [extracellular space] <=> Glycylproline [periplasm]

210. Glycyl-L-proline transport via ABC system, periplasmatic
   ATP [cytosol] + Glycylproline [periplasm] + Water [cytosol] => ADP [cytosol] + Glycylproline [cytosol] + proton [cytosol] + hydrogenphosphate [cytosol]

211. Glycyl-L-tyrosine diffusion extracellular to periplasm
   Glycyl-L-tyrosine [extracellular space] <=> Glycyl-L-tyrosine [periplasm]

212. Glycyl-L-tyrosine transport via ABC system, periplasmatic
   ATP [cytosol] + Glycyl-L-tyrosine [periplasm] + Water [cytosol] => ADP [cytosol] + Glycyl-L-tyrosine [cytosol] + proton [cytosol] + hydrogenphosphate [cytosol]

213. Glycine diffusion extracellular to periplasm
   Glycine [extracellular space] <=> Glycine [periplasm]

214. Glycine Reversible Transport via Proton Symport, periplasmatic
   Glycine [periplasm] + proton [periplasm] <=> Glycine [cytosol] + proton [cytosol]

215. Guanine diffusion extracellular to periplasm
   Guanine [extracellular space] <=> Guanine [periplasm]

216. guanine transport in via proton symport, periplasmatic
   Guanine [periplasm] + proton [periplasm] => Guanine [cytosol] + proton [cytosol]

217. Water diffusion extracellular to periplasm
   Water [extracellular space] <=> Water [periplasm]

218. H2O Transport via Diffusion, periplasmatic
   Water [periplasm] <=> Water [cytosol]

219. Hexadecanoate (n-C16:0) diffusion extracellular to periplasm
   Hexadecanoate (n-C16:0) [extracellular space] <=> Hexadecanoate (n-C16:0) [periplasm]

220. Hexadecanoate transport via proton symport, periplasmatic
   proton [periplasm] + Hexadecanoate (n-C16:0) [periplasm] => proton [cytosol] + Hexadecanoate (n-C16:0) [cytosol]

221. hexanesulfonate diffusion extracellular to periplasm
   hexanesulfonate [extracellular space] <=> hexanesulfonate [periplasm]

222. hexanesulfonate transport via ABC system, periplasmatic
   ATP [cytosol] + Water [cytosol] + hexanesulfonate [periplasm] => ADP [cytosol] + proton [cytosol] + hexanesulfonate [cytosol] + hydrogenphosphate [cytosol]

223. Mercury (Hg+2) ABC transporter, periplasmatic
   ATP [cytosol] + Water [cytosol] + Hg2+ [cytosol] => ADP [cytosol] + proton [cytosol] + Hg2+ [periplasm] + hydrogenphosphate [cytosol]

224. Hg2+ diffusion extracellular to periplasm
   Hg2+ [extracellular space] <=> Hg2+ [periplasm]

225. L-histidine diffusion extracellular to periplasm
   L-histidine [extracellular space] <=> L-histidine [periplasm]

226. L-histidine transport via ABC system, periplasmatic, EC 3.6.3.21
   ATP [cytosol] + Water [cytosol] + L-histidine [periplasm] => ADP [cytosol] + proton [cytosol] + L-histidine [cytosol] + hydrogenphosphate [cytosol]

227. Hypoxanthine diffusion extracellular to periplasm
   Hypoxanthine [extracellular space] <=> Hypoxanthine [periplasm]

228. Hypoxanthine transport irreversible, periplasmatic
   Hypoxanthine [periplasm] => Hypoxanthine [cytosol]

229. proton diffusion extracellular to periplasm
   proton [extracellular space] <=> proton [periplasm]

230. L-isoleucine diffusion extracellular to periplasm
   L-isoleucine [extracellular space] <=> L-isoleucine [periplasm]

231. L-isoleucine transport via ABC system, periplasmatic
   ATP [cytosol] + Water [cytosol] + L-isoleucine [periplasm] => ADP [cytosol] + proton [cytosol] + L-isoleucine [cytosol] + hydrogenphosphate [cytosol]

232. L-isoleucine reversible transport via proton symport, periplasmatic
   proton [periplasm] + L-isoleucine [periplasm] <=> proton [cytosol] + L-isoleucine [cytosol]

233. myo-inositol diffusion extracellular to periplasm
   myo-inositol [extracellular space] <=> myo-inositol [periplasm]

234. Transport of Inositol via Proton Symport, periplasmatic
   proton [periplasm] + myo-inositol [periplasm] <=> proton [cytosol] + myo-inositol [cytosol]

235. Inosine diffusion extracellular to periplasm
   Inosine [extracellular space] <=> Inosine [periplasm]

236. Inosine Transport in via Proton Symport, Reversible, periplasmatic
   proton [periplasm] + Inosine [periplasm] <=> proton [cytosol] + Inosine [cytosol]

237. Isethionic acid diffusion extracellular to periplasm
   Isethionic acid [extracellular space] <=> Isethionic acid [periplasm]

238. isethionate transport via ABC system, periplasmatic
   ATP [cytosol] + Water [cytosol] + Isethionic acid [periplasm] => ADP [cytosol] + proton [cytosol] + Isethionic acid [cytosol] + hydrogenphosphate [cytosol]

239. D-lactate diffusion extracellular to periplasm
   D-lactate [extracellular space] <=> D-lactate [periplasm]

240. D-Lactate Transport via Proton Symport, periplasmatic
   proton [periplasm] + D-lactate [periplasm] <=> proton [cytosol] + D-lactate [cytosol]

241. L-lactate diffusion extracellular to periplasm
   L-lactate [extracellular space] <=> L-lactate [periplasm]

242. L-Lactate Reversible Transport via Proton Symport, periplasmatic
   proton [periplasm] + L-lactate [periplasm] <=> proton [cytosol] + L-lactate [cytosol]

243. Lactose diffusion extracellular to periplasm
   Lactose [extracellular space] <=> Lactose [periplasm]

244. Lactose transport via proton symport, periplasmatic
   proton [periplasm] + Lactose [periplasm] <=> proton [cytosol] + Lactose [cytosol]

245. L-cysteate(1-) diffusion extracellular to periplasm
   L-cysteate(1-) [extracellular space] <=> L-cysteate(1-) [periplasm]

246. L-cysteate transport via ABC system, periplasmatic
   L-cysteate(1-) [periplasm] + ATP [cytosol] + Water [cytosol] => L-cysteate(1-) [cytosol] + ADP [cytosol] + proton [cytosol] + hydrogenphosphate [cytosol]

247. L-leucine diffusion extracellular to periplasm
   L-leucine [extracellular space] <=> L-leucine [periplasm]

248. L-leucine transport via ABC system, periplasmatic
   ATP [cytosol] + Water [cytosol] + L-leucine [periplasm] => ADP [cytosol] + proton [cytosol] + L-leucine [cytosol] + hydrogenphosphate [cytosol]

249. L-leucine reversible transport via proton symport, periplasmatic
   proton [periplasm] + L-leucine [periplasm] <=> proton [cytosol] + L-leucine [cytosol]

250. L-Lyxose diffusion extracellular to periplasm
   L-Lyxose [extracellular space] <=> L-Lyxose [periplasm]

251. L-lyxose transport via ABC system, periplasmatic
   ATP [cytosol] + Water [cytosol] + L-Lyxose [periplasm] => ADP [cytosol] + proton [cytosol] + L-Lyxose [cytosol] + hydrogenphosphate [cytosol]

252. Maltohexaose diffusion extracellular to periplasm
   Maltohexaose [extracellular space] <=> Maltohexaose [periplasm]

253. maltohexaose transport via ABC system, periplasmatic
   ATP [cytosol] + Water [cytosol] + Maltohexaose [periplasm] => ADP [cytosol] + proton [cytosol] + Maltohexaose [cytosol] + hydrogenphosphate [cytosol]

254. maltotriose diffusion extracellular to periplasm
   maltotriose [extracellular space] <=> maltotriose [periplasm]

255. Maltotriose transport via ABC system, periplasmatic, EC 3.6.3
   ATP [cytosol] + Water [cytosol] + maltotriose [periplasm] => ADP [cytosol] + proton [cytosol] + maltotriose [cytosol] + hydrogenphosphate [cytosol]

256. Maltose diffusion extracellular to periplasm
   Maltose [extracellular space] <=> Maltose [periplasm]

257. maltose transport via ABC system, periplasmatic, EC 3.6.3.19
   ATP [cytosol] + Water [cytosol] + Maltose [periplasm] => ADP [cytosol] + proton [cytosol] + Maltose [cytosol] + hydrogenphosphate [cytosol]

258. maltose transport via PEP:Pyr PTS, periplasmatic
   Maltose [periplasm] + Phosphoenolpyruvate [cytosol] => Maltose 6-phosphate [cytosol] + Pyruvate [cytosol]

259. (S)-malate(2-) diffusion extracellular to periplasm
   L-malate [extracellular space] <=> L-malate [periplasm]

260. na1[c]/malate symporter, periplasmatic
   L-malate [periplasm] + Sodium [periplasm] <=> L-malate [cytosol] + Sodium [cytosol]

261. L-malate reversible transport via proton symport, periplasmatic
   proton [periplasm] + L-malate [periplasm] <=> proton [cytosol] + L-malate [cytosol]

262. Malate transport via proton symport (2 H), periplasmatic
   2 proton [periplasm] + L-malate [periplasm] => 2 proton [cytosol] + L-malate [cytosol]

263. mannotriose (beta-1,4) diffusion extracellular to periplasm
   mannotriose (beta-1,4) [extracellular space] <=> mannotriose (beta-1,4) [periplasm]

264. mannotriose transport via ABC transporter, periplasmatic
   ATP [cytosol] + Water [cytosol] + mannotriose (beta-1,4) [periplasm] => ADP [cytosol] + proton [cytosol] + mannotriose (beta-1,4) [cytosol] + hydrogenphosphate [cytosol]

265. D-Mannose diffusion extracellular to periplasm
   D-Mannose [extracellular space] <=> D-Mannose [periplasm]

266. mannose transport via ABC transporter, periplasmatic
   ATP [cytosol] + Water [cytosol] + D-Mannose [periplasm] => ADP [cytosol] + proton [cytosol] + D-Mannose [cytosol] + hydrogenphosphate [cytosol]

267. D-mannose transport via PEP:Pyr PTS, periplasmatic
   D-Mannose [periplasm] + Phosphoenolpyruvate [cytosol] => D-Mannose 6-phosphate [cytosol] + Pyruvate [cytosol]

268. Melibiose diffusion extracellular to periplasm
   Melibiose [extracellular space] <=> Melibiose [periplasm]

269. melibiose transport via ABC system (import), periplasmatic
   ATP [cytosol] + Water [cytosol] + Melibiose [periplasm] => ADP [cytosol] + proton [cytosol] + Melibiose [cytosol] + hydrogenphosphate [cytosol]

270. L-methionyl-L-alanine diffusion extracellular to periplasm
   L-methionyl-L-alanine [extracellular space] <=> L-methionyl-L-alanine [periplasm]

271. L-methionyl-L-alanine transport via ABC system, periplasmatic
   ATP [cytosol] + Water [cytosol] + L-methionyl-L-alanine [periplasm] => ADP [cytosol] + proton [cytosol] + L-methionyl-L-alanine [cytosol] + hydrogenphosphate [cytosol]

272. L-methionine-R-sulfoxide diffusion extracellular to periplasm
   L-methionine-R-sulfoxide [extracellular space] <=> L-methionine-R-sulfoxide [periplasm]

273. L-methionine R-oxide transport via ABC system, periplasmatic
   ATP [cytosol] + Water [cytosol] + L-methionine-R-sulfoxide [periplasm] => ADP [cytosol] + proton [cytosol] + L-methionine-R-sulfoxide [cytosol] + hydrogenphosphate [cytosol]

274. L-Methionine Sulfoxide diffusion extracellular to periplasm
   L-Methionine Sulfoxide [extracellular space] <=> L-Methionine Sulfoxide [periplasm]

275. L-methionine S-oxide transport via ABC system, periplasmatic
   ATP [cytosol] + Water [cytosol] + L-Methionine Sulfoxide [periplasm] => ADP [cytosol] + proton [cytosol] + L-Methionine Sulfoxide [cytosol] + hydrogenphosphate [cytosol]

276. D-Methionine diffusion extracellular to periplasm
   D-Methionine [extracellular space] <=> D-Methionine [periplasm]

277. D-methionine transport via ABC system, periplasmatic
   ATP [cytosol] + Water [cytosol] + D-Methionine [periplasm] => ADP [cytosol] + proton [cytosol] + D-Methionine [cytosol] + hydrogenphosphate [cytosol]

278. L-methionine diffusion extracellular to periplasm
   L-methionine [extracellular space] <=> L-methionine [periplasm]

279. L-methionine transport via ABC system, periplasmatic
   ATP [cytosol] + Water [cytosol] + L-methionine [periplasm] => ADP [cytosol] + proton [cytosol] + L-methionine [cytosol] + hydrogenphosphate [cytosol]

280. magnesium diffusion extracellular to periplasm
   magnesium [extracellular space] <=> magnesium [periplasm]

281. magnesium transport via ABC system, periplasmatic
   ATP [cytosol] + Water [cytosol] + magnesium [periplasm] => ADP [cytosol] + proton [cytosol] + magnesium [cytosol] + hydrogenphosphate [cytosol]

282. magnesium transport in/out via permease (no H+), periplasmatic
   magnesium [cytosol] <=> magnesium [periplasm]

283. Mn2+ diffusion extracellular to periplasm
   Mn2+ [extracellular space] <=> Mn2+ [periplasm]

284. manganese transport via ABC system, periplasmatic
   ATP [cytosol] + Water [cytosol] + Mn2+ [periplasm] => ADP [cytosol] + proton [cytosol] + Mn2+ [cytosol] + hydrogenphosphate [cytosol]

285. manganese transport in via proton symport, periplasmatic
   proton [periplasm] + Mn2+ [periplasm] => proton [cytosol] + Mn2+ [cytosol]

286. D-Mannitol diffusion extracellular to periplasm
   D-Mannitol [extracellular space] <=> D-Mannitol [periplasm]

287. mannitol transport via PEP:Pyr PTS, periplasmatic
   D-Mannitol [periplasm] + Phosphoenolpyruvate [cytosol] => D-Mannitol 1-phosphate [cytosol] + Pyruvate [cytosol]

288. 3-(n-Morpholino)Propanesulfonic Acid diffusion extracellular to periplasm
   3-(n-Morpholino)Propanesulfonic Acid [extracellular space] <=> 3-(n-Morpholino)Propanesulfonic Acid [periplasm]

289. MOPS transport via ABC system, periplasmatic
   ATP [cytosol] + Water [cytosol] + 3-(n-Morpholino)Propanesulfonic Acid [periplasm] => ADP [cytosol] + proton [cytosol] + 3-(n-Morpholino)Propanesulfonic Acid [cytosol] + hydrogenphosphate [cytosol]

290. Menaquinone 8 diffusion extracellular to periplasm
   Menaquinone 8 [extracellular space] <=> Menaquinone 8 [periplasm]

291. methanesulfonate diffusion extracellular to periplasm
   methanesulfonate [extracellular space] <=> methanesulfonate [periplasm]

292. methanesulfonate transport via ABC system (periplasm), periplasmatic
   ATP [cytosol] + Water [cytosol] + methanesulfonate [periplasm] => ADP [cytosol] + proton [cytosol] + methanesulfonate [cytosol] + hydrogenphosphate [cytosol]

293. Sodium diffusion extracellular to periplasm
   Sodium [extracellular space] <=> Sodium [periplasm]

294. Nicotinate diffusion extracellular to periplasm
   Nicotinate [extracellular space] <=> Nicotinate [periplasm]

295. sodium transport out via proton antiport, periplasmatic
   proton [periplasm] + Sodium [cytosol] => proton [cytosol] + Sodium [periplasm]

296. Nicotinamide diffusion extracellular to periplasm
   Nicotinamide [extracellular space] <=> Nicotinamide [periplasm]

297. Nicotinamide transport via ABC system, periplasmatic
   ATP [cytosol] + Water [cytosol] + Nicotinamide [periplasm] => ADP [cytosol] + proton [cytosol] + Nicotinamide [cytosol] + hydrogenphosphate [cytosol]

298. Transport of Ammonium ion, periplasmatic
   Ammonium [periplasm] <=> Ammonium [cytosol]

299. Ammonium diffusion extracellular to periplasm
   Ammonium [extracellular space] <=> Ammonium [periplasm]

300. NMN diffusion extracellular to periplasm
   NMN [extracellular space] <=> NMN [periplasm]

301. NMN permease, periplasmatic
   NMN [periplasm] => NMN [cytosol]

302. Nitrite diffusion extracellular to periplasm
   Nitrite [extracellular space] <=> Nitrite [periplasm]

303. nitrite transport in via proton symport, reversible, periplasmatic
   proton [periplasm] + Nitrite [periplasm] <=> proton [cytosol] + Nitrite [cytosol]

304. Nitrate diffusion extracellular to periplasm
   Nitrate [extracellular space] <=> Nitrate [periplasm]

305. nitrate transport via ABC system, periplasmatic, EC 3.6.3.26
   ATP [cytosol] + Water [cytosol] + Nitrate [periplasm] => ADP [cytosol] + proton [cytosol] + Nitrate [cytosol] + hydrogenphosphate [cytosol]

306. nitrate transport in via proton symport, periplasmatic
   proton [periplasm] + Nitrate [periplasm] => proton [cytosol] + Nitrate [cytosol]

307. O2 transport in via diffusion, periplasmatic
   O2 [periplasm] => O2 [cytosol]

308. O2 diffusion extracellular to periplasm
   O2 [extracellular space] <=> O2 [periplasm]

309. octadecanoate (n-C18:0) diffusion extracellular to periplasm
   octadecanoate (n-C18:0) [extracellular space] <=> octadecanoate (n-C18:0) [periplasm]

310. Octadecanoate transport via proton symport, periplasmatic
   proton [periplasm] + octadecanoate (n-C18:0) [periplasm] => proton [cytosol] + octadecanoate (n-C18:0) [cytosol]

311. Ornithine diffusion extracellular to periplasm
   Ornithine [extracellular space] <=> Ornithine [periplasm]

312. ornithine transport via ABC system, periplasmatic, EC 3.6.3.21
   ATP [cytosol] + Water [cytosol] + Ornithine [periplasm] => ADP [cytosol] + proton [cytosol] + Ornithine [cytosol] + hydrogenphosphate [cytosol]

313. Oxalate secretion by diffusion, periplasmatic
   oxalate(2-) [cytosol] => oxalate(2-) [periplasm]

314. oxalate(2-) diffusion extracellular to periplasm
   oxalate(2-) [extracellular space] <=> oxalate(2-) [periplasm]

315. phenylacetate diffusion extracellular to periplasm
   phenylacetate [extracellular space] <=> phenylacetate [periplasm]

316. phenylacetate transport in via proton symporter, periplasmatic
   proton [periplasm] + phenylacetate [periplasm] <=> proton [cytosol] + phenylacetate [cytosol]

317. Lead diffusion extracellular to periplasm
   Lead [extracellular space] <=> Lead [periplasm]

318. Lead (Pb+2) ABC transporter, periplasmatic
   ATP [cytosol] + Water [cytosol] + Lead [cytosol] => ADP [cytosol] + proton [cytosol] + Lead [periplasm] + hydrogenphosphate [cytosol]

319. Protoheme diffusion extracellular to periplasm
   Protoheme [extracellular space] <=> Protoheme [periplasm]

320. Heme transport via ABC system, periplasmatic
   ATP [cytosol] + Water [cytosol] + Protoheme [periplasm] => ADP [cytosol] + proton [cytosol] + Protoheme [cytosol] + hydrogenphosphate [cytosol]

321. L-phenylalanine diffusion extracellular to periplasm
   L-phenylalanine [extracellular space] <=> L-phenylalanine [periplasm]

322. L-phenylalanine reversible transport via proton symport, periplasmatic
   proton [periplasm] + L-phenylalanine [periplasm] <=> proton [cytosol] + L-phenylalanine [cytosol]

323. phosphate transport via ABC system, periplasmatic
   ATP [cytosol] + Water [cytosol] + hydrogenphosphate [periplasm] => ADP [cytosol] + proton [cytosol] + 2 hydrogenphosphate [cytosol]

324. PIt6b irreversible, periplasmatic
   proton [periplasm] + hydrogenphosphate [periplasm] => proton [cytosol] + hydrogenphosphate [cytosol]

325. PIt7ir, periplasmatic
   3 Sodium [periplasm] + hydrogenphosphate [periplasm] => 3 Sodium [cytosol] + hydrogenphosphate [cytosol]

326. hydrogenphosphate diffusion extracellular to periplasm
   hydrogenphosphate [extracellular space] <=> hydrogenphosphate [periplasm]

327. (R)-Pantothenate diffusion extracellular to periplasm
   (R)-Pantothenate [extracellular space] <=> (R)-Pantothenate [periplasm]

328. Pantothenate sodium symporter, periplasmatic
   Sodium [periplasm] + (R)-Pantothenate [periplasm] => Sodium [cytosol] + (R)-Pantothenate [cytosol]

329. Diphosphate export via proton symport, periplasmatic
   proton [cytosol] + Diphosphate [cytosol] => proton [periplasm] + Diphosphate [periplasm]

330. Diphosphate diffusion extracellular to periplasm
   Diphosphate [extracellular space] <=> Diphosphate [periplasm]

331. Phenylpropanoate diffusion extracellular to periplasm
   Phenylpropanoate [extracellular space] <=> Phenylpropanoate [periplasm]

332. 3-phenylpropionate transport via proton symport, reversible, periplasmatic
   proton [periplasm] + Phenylpropanoate [periplasm] <=> proton [cytosol] + Phenylpropanoate [cytosol]

333. L-proline diffusion extracellular to periplasm
   L-proline [extracellular space] <=> L-proline [periplasm]

334. Transport of Proline via Pat4, periplasmatic
   L-proline [periplasm] <=> L-proline [cytosol]

335. L-proline transport via ABC system, periplasmatic
   ATP [cytosol] + Water [cytosol] + L-proline [periplasm] => ADP [cytosol] + proton [cytosol] + hydrogenphosphate [cytosol] + L-proline [cytosol]

336. L proline transport in via proton symport, periplasmatic
   proton [periplasm] + L-proline [periplasm] => proton [cytosol] + L-proline [cytosol]

337. Na+/Proline-L Symporter, periplasmatic
   Sodium [periplasm] + L-proline [periplasm] => Sodium [cytosol] + L-proline [cytosol]

338. Putrescine diffusion extracellular to periplasm
   Putrescine [extracellular space] <=> Putrescine [periplasm]

339. Putrescine-ABC transport, periplasmatic, EC 3.6.3.31
   ATP [cytosol] + Water [cytosol] + Putrescine [periplasm] => ADP [cytosol] + proton [cytosol] + hydrogenphosphate [cytosol] + Putrescine [cytosol]

340. Ubiquinone-8 diffusion extracellular to periplasm
   Ubiquinone-8 [extracellular space] <=> Ubiquinone-8 [periplasm]

341. Raffinose diffusion extracellular to periplasm
   Raffinose [extracellular space] <=> Raffinose [periplasm]

342. raffinose transport via ABC system (import), periplasmatic
   ATP [cytosol] + Water [cytosol] + Raffinose [periplasm] => ADP [cytosol] + proton [cytosol] + hydrogenphosphate [cytosol] + Raffinose [cytosol]

343. D-ribose diffusion extracellular to periplasm
   D-ribose [extracellular space] <=> D-ribose [periplasm]

344. D-ribose transport via ABC system, periplasmatic, EC 3.6.3.17
   ATP [cytosol] + Water [cytosol] + D-ribose [periplasm] => ADP [cytosol] + proton [cytosol] + hydrogenphosphate [cytosol] + D-ribose [cytosol]

345. D-ribose transport out via ABC system, periplasmatic
   ATP [cytosol] + Water [cytosol] + D-ribose [cytosol] => ADP [cytosol] + proton [cytosol] + hydrogenphosphate [cytosol] + D-ribose [periplasm]

346. Salicin diffusion extracellular to periplasm
   Salicin [extracellular space] <=> Salicin [periplasm]

347. salicin transport via PEP:Pyr PTS, periplasmatic
   Phosphoenolpyruvate [cytosol] + Salicin [periplasm] => Pyruvate [cytosol] + Salicin 6-phosphate [cytosol]

348. D-glucitol diffusion extracellular to periplasm
   D-glucitol [extracellular space] <=> D-glucitol [periplasm]

349. D sorbitol transport via PEPPyr PTS, periplasmatic
   Phosphoenolpyruvate [cytosol] + D-glucitol [periplasm] => Pyruvate [cytosol] + D-Sorbitol 6-phosphate [cytosol]

350. D-serine diffusion extracellular to periplasm
   D-serine [extracellular space] <=> D-serine [periplasm]

351. d_Serine transport via proton symport, periplasmatic
   proton [periplasm] + D-serine [periplasm] <=> proton [cytosol] + D-serine [cytosol]

352. L-serine diffusion extracellular to periplasm
   L-serine [extracellular space] <=> L-serine [periplasm]

353. L-serine reversible transport via proton symport, periplasmatic
   proton [periplasm] + L-serine [periplasm] <=> proton [cytosol] + L-serine [cytosol]

354. Siroheme diffusion extracellular to periplasm
   Siroheme [extracellular space] <=> Siroheme [periplasm]

355. Siroheme transport via ABC system, periplasmatic
   ATP [cytosol] + Water [cytosol] + Siroheme [periplasm] => ADP [cytosol] + proton [cytosol] + hydrogenphosphate [cytosol] + Siroheme [cytosol]

356. sulfate diffusion extracellular to periplasm
   sulfate [extracellular space] <=> sulfate [periplasm]

357. sulfate transport in via proton symport, periplasmatic
   proton [periplasm] + sulfate [periplasm] <=> proton [cytosol] + sulfate [cytosol]

358. sulfate transport via ABC system, periplasmatic, EC 3.6.3.25
   ATP [cytosol] + Water [cytosol] + sulfate [periplasm] => ADP [cytosol] + proton [cytosol] + hydrogenphosphate [cytosol] + sulfate [cytosol]

359. Spermidine diffusion extracellular to periplasm
   Spermidine [extracellular space] <=> Spermidine [periplasm]

360. spermidine transport via ABC system, periplasmatic, EC 3.6.3.31
   ATP [cytosol] + Water [cytosol] + Spermidine [periplasm] => ADP [cytosol] + proton [cytosol] + hydrogenphosphate [cytosol] + Spermidine [cytosol]

361. Stachyose diffusion extracellular to periplasm
   Stachyose [extracellular space] <=> Stachyose [periplasm]

362. stachyose transport via ABC system (import), periplasmatic
   ATP [cytosol] + Water [cytosol] + Stachyose [periplasm] => ADP [cytosol] + proton [cytosol] + hydrogenphosphate [cytosol] + Stachyose [cytosol]

363. Sucrose diffusion extracellular to periplasm
   Sucrose [extracellular space] <=> Sucrose [periplasm]

364. sucrose transport via PEP:Pyr PTS, periplasmatic
   Phosphoenolpyruvate [cytosol] + Sucrose [periplasm] => Pyruvate [cytosol] + Sucrose 6-phosphate [cytosol]

365. sulfoacetate diffusion extracellular to periplasm
   sulfoacetate [extracellular space] <=> sulfoacetate [periplasm]

366. sulfoacetate transport via ABC system, periplasmatic
   ATP [cytosol] + Water [cytosol] + sulfoacetate [periplasm] => ADP [cytosol] + proton [cytosol] + hydrogenphosphate [cytosol] + sulfoacetate [cytosol]

367. Taurine diffusion extracellular to periplasm
   Taurine [extracellular space] <=> Taurine [periplasm]

368. taurine transport via ABC system, periplasmatic, EC 3.6.3.36
   ATP [cytosol] + Water [cytosol] + Taurine [periplasm] => ADP [cytosol] + proton [cytosol] + hydrogenphosphate [cytosol] + Taurine [cytosol]

369. Thiamin diffusion extracellular to periplasm
   Thiamin [extracellular space] <=> Thiamin [periplasm]

370. thiamine transport via ABC system, periplasmatic
   ATP [cytosol] + Water [cytosol] + Thiamin [periplasm] => ADP [cytosol] + proton [cytosol] + hydrogenphosphate [cytosol] + Thiamin [cytosol]

371. Thiamine Transport in via Proton Antiport, periplasmatic
   proton [cytosol] + Thiamin [periplasm] <=> proton [periplasm] + Thiamin [cytosol]

372. Thymidine diffusion extracellular to periplasm
   Thymidine [extracellular space] <=> Thymidine [periplasm]

373. Thymidine Transport in via Proton Symport Reversible, periplasmatic
   proton [periplasm] + Thymidine [periplasm] <=> proton [cytosol] + Thymidine [cytosol]

374. Trimethylamine N-oxide diffusion extracellular to periplasm
   Trimethylamine N-oxide [extracellular space] <=> Trimethylamine N-oxide [periplasm]

375. trimethylamine diffusion extracellular to periplasm
   trimethylamine [extracellular space] <=> trimethylamine [periplasm]

376. Trehalose diffusion extracellular to periplasm
   Trehalose [extracellular space] <=> Trehalose [periplasm]

377. trehalose transport via PEP:Pyr PTS, periplasmatic, EC 2.7.1.69
   Phosphoenolpyruvate [cytosol] + Trehalose [periplasm] => Pyruvate [cytosol] + alpha,alpha-Trehalose 6-phosphate [cytosol]

378. L-tryptophan diffusion extracellular to periplasm
   L-tryptophan [extracellular space] <=> L-tryptophan [periplasm]

379. L-tryptophan reversible transport via proton symport, periplasmatic
   proton [periplasm] + L-tryptophan [periplasm] <=> proton [cytosol] + L-tryptophan [cytosol]

380. thiosulfate(2-) diffusion extracellular to periplasm
   thiosulfate(2-) [extracellular space] <=> thiosulfate(2-) [periplasm]

381. thiosulfate transport via ABC system, periplasmatic, EC 3.6.3.25
   ATP [cytosol] + Water [cytosol] + thiosulfate(2-) [periplasm] => ADP [cytosol] + proton [cytosol] + hydrogenphosphate [cytosol] + thiosulfate(2-) [cytosol]

382. tetradecanoate (n-C14:0) diffusion extracellular to periplasm
   tetradecanoate (n-C14:0) [extracellular space] <=> tetradecanoate (n-C14:0) [periplasm]

383. Tetradecanoate transport via proton symport, periplasmatic
   proton [periplasm] + tetradecanoate (n-C14:0) [periplasm] => proton [cytosol] + tetradecanoate (n-C14:0) [cytosol]

384. D-Turanose diffusion extracellular to periplasm
   D-Turanose [extracellular space] <=> D-Turanose [periplasm]

385. D-Turanose transport via ABC system, periplasmatic
   ATP [cytosol] + Water [cytosol] + D-Turanose [periplasm] => ADP [cytosol] + proton [cytosol] + hydrogenphosphate [cytosol] + D-Turanose [cytosol]

386. L-tyrosine diffusion extracellular to periplasm
   L-tyrosine [extracellular space] <=> L-tyrosine [periplasm]

387. L-tyrosine reversible transport via proton symport, periplasmatic
   proton [periplasm] + L-tyrosine [periplasm] <=> proton [cytosol] + L-tyrosine [cytosol]

388. uracil diffusion extracellular to periplasm
   uracil [extracellular space] <=> uracil [periplasm]

389. uracil transport in via proton symport, periplasmatic
   proton [periplasm] + uracil [periplasm] => proton [cytosol] + uracil [cytosol]

390. Uridine diffusion extracellular to periplasm
   Uridine [extracellular space] <=> Uridine [periplasm]

391. Uridine Transport in via Proton Symport Reversible, periplasmatic
   proton [periplasm] + Uridine [periplasm] <=> proton [cytosol] + Uridine [cytosol]

392. L-valine diffusion extracellular to periplasm
   L-valine [extracellular space] <=> L-valine [periplasm]

393. L-valine transport via ABC system, periplasmatic
   ATP [cytosol] + Water [cytosol] + L-valine [periplasm] => ADP [cytosol] + proton [cytosol] + hydrogenphosphate [cytosol] + L-valine [cytosol]

394. L-valine reversible transport via proton symport, periplasmatic
   proton [periplasm] + L-valine [periplasm] <=> proton [cytosol] + L-valine [cytosol]

395. Xanthine diffusion extracellular to periplasm
   Xanthine [extracellular space] <=> Xanthine [periplasm]

396. xanthine transport in via proton symport, periplasmatic
   proton [periplasm] + Xanthine [periplasm] => proton [cytosol] + Xanthine [cytosol]

397. aldehydo-D-xylose diffusion extracellular to periplasm
   aldehydo-D-xylose [extracellular space] <=> aldehydo-D-xylose [periplasm]

398. D-xylose transport via ABC system, periplasmatic
   ATP [cytosol] + Water [cytosol] + aldehydo-D-xylose [periplasm] => ADP [cytosol] + proton [cytosol] + hydrogenphosphate [cytosol] + aldehydo-D-xylose [cytosol]

399. D-Xylose Reversible Transport, periplasmatic
   aldehydo-D-xylose [periplasm] <=> aldehydo-D-xylose [cytosol]

Subsystem: Transport, periplasmatic